Gut microbiome atlas model msp_0788: Ubiquinone and other terpenoid-quinone biosynthesis
Organism: unclassified Rhodospirillaceae (metagenomic species pangenome msp_0788)
5 reactions.
The model file names no subsystems; reactions are grouped by the subsystem or pathway that their identifiers have in BiGG, VMH, KEGG or MetaCyc, so a group may be only a fragment of its pathway.

1. L-Tyrosine:2-oxoglutarate aminotransferase (rxn00527), EC 2.6.1.1, 2.6.1.1, 2.6.1.9, 2.6.1.5, 2.6.1.57, 2.6.1.9
   2-Oxoglutarate + L-Tyrosine <=> L-Glutamate + p-hydroxyphenylpyruvate  (cytosol)

2. 2-octaprenyl-6-hydroxyphenol methylase (rxn03395), EC 2.1.1.64
   S-Adenosyl-L-methionine + 2-Octaprenyl-6-hydroxyphenol => S-Adenosyl-homocysteine + H+ + 2-Octaprenyl-6-methoxyphenol  (cytosol)

3. 3-demethylubiquinone-9 3-o-methyltransferase (rxn11946), EC 2.1.1.64
   S-Adenosyl-L-methionine + 2-Octaprenyl-3-methyl-5-hydroxy-6-methoxy-1,4-benzoquinone <=> S-Adenosyl-homocysteine + Ubiquinone-8  (cytosol)

4. S-adenosyl-L-methionine:3-polyprenylcatechol 1-O-methyltransferase (rxn14029), EC 2.1.1.-
   S-Adenosyl-L-methionine + 3-Polyprenylcatechol <=> S-Adenosyl-homocysteine + 2-Polyprenyl-6-methoxyphenol  (cytosol)

5. 2-succinyl-5-enolpyruvyl-6-hydroxy-3-cyclohexene-1-carboxylate (rxn11702), EC 2.2.1.9
   2-Oxoglutarate + H+ + Isochorismate => CO2 + 2-Succinyl-5-enolpyruvyl-6-hydroxy-3-cyclohexene-1-carboxylate  (cytosol)